Pathway: Thiamine metabolism - Streptomyces buecherae
KEGG pathway sby00730
Organism: Streptomyces buecherae (Prokaryotes > Bacteria > Actinomycetota > Streptomyces)
Derived from the reference map by orthology, which does not show that the pathway is active here.
Class: Metabolism > Metabolism of cofactors and vitamins

[Thiamine biosynthesis, prokaryotes, AIR (+ DXP/glycine) => TMP/TPP (module M00895, partly present)]
1) Sulfur-carrier protein => Adenylyl-[sulfur-carrier protein]. Reaction R07459. No gene is listed for this step.
2) Adenylyl-[sulfur-carrier protein] => Thiocarboxy-[sulfur-carrier protein]. Reaction R07461. No gene is listed for this step.
3) New starting compound: Glycine => Iminoglycine. Glycine + Oxygen <=> Iminoglycine + Hydrogen peroxide (R07463, EC 1.4.3.19). Catalysed by glycine oxidase: H7H31_30705.
4) 1-Deoxy-D-xylulose 5-phosphate + Iminoglycine + Thiocarboxy-[sulfur-carrier protein] => 2-[(2R,5Z)-2-Carboxy-4-methylthiazol-5(2H)-ylidene]ethyl phosphate. 1-Deoxy-D-xylulose 5-phosphate + Iminoglycine + Thiocarboxy-[sulfur-carrier protein] <=> 2-[(2R,5Z)-2-Carboxy-4-methylthiazol-5(2H)-ylidene]ethyl phosphate + Sulfur-carrier protein + 2 H2O (R10247, EC 2.8.1.10). Catalysed by thiazole synthase: H7H31_26945.
5) 2-[(2R,5Z)-2-Carboxy-4-methylthiazol-5(2H)-ylidene]ethyl phosphate => 2-(2-Carboxy-4-methylthiazol-5-yl)ethyl phosphate. Reaction R09977. No gene is listed for this step.
6) New starting compound: Aminoimidazole ribotide => 4-Amino-2-methyl-5-(phosphooxymethyl)pyrimidine. Aminoimidazole ribotide + S-Adenosyl-L-methionine <=> 4-Amino-2-methyl-5-(phosphooxymethyl)pyrimidine + 5'-Deoxyadenosine + L-Methionine + Formate + CO (R03472, EC 4.1.99.17). Catalysed by phosphomethylpyrimidine synthase: thiC (H7H31_16585).
7) 4-Amino-2-methyl-5-(phosphooxymethyl)pyrimidine => 4-Amino-5-hydroxymethyl-2-methylpyrimidine diphosphate. ATP + 4-Amino-2-methyl-5-(phosphooxymethyl)pyrimidine <=> ADP + 4-Amino-5-hydroxymethyl-2-methylpyrimidine diphosphate (R04509, EC 2.7.4.7). Catalysed by hydroxymethylpyrimidine/phosphomethylpyrimidine kinase: thiD (H7H31_08085).
8) 4-Amino-5-hydroxymethyl-2-methylpyrimidine diphosphate + 2-(2-Carboxy-4-methylthiazol-5-yl)ethyl phosphate => Thiamin monophosphate. 4-Amino-5-hydroxymethyl-2-methylpyrimidine diphosphate + 2-(2-Carboxy-4-methylthiazol-5-yl)ethyl phosphate <=> Thiamin monophosphate + Diphosphate + CO2 (R10712, EC 2.5.1.3). Catalysed by thiamine-phosphate pyrophosphorylase: H7H31_26970.
9) Thiamin monophosphate => Thiamin diphosphate. ATP + Thiamin monophosphate <=> ADP + Thiamin diphosphate (R00617, EC 2.7.4.16). Catalysed by thiamine-monophosphate kinase: H7H31_08090.

[Thiamine salvage pathway, HMP/HET => TMP (module M00899, partly present)]
1) 5-(2-Hydroxyethyl)-4-methylthiazole => 4-Methyl-5-(2-phosphooxyethyl)thiazole. Reaction R04448. No gene is listed for this step.
2) New starting compound: 4-Amino-5-hydroxymethyl-2-methylpyrimidine => 4-Amino-2-methyl-5-(phosphooxymethyl)pyrimidine. ATP + 4-Amino-5-hydroxymethyl-2-methylpyrimidine <=> ADP + 4-Amino-2-methyl-5-(phosphooxymethyl)pyrimidine (R03471, EC 2.7.1.49). Catalysed by hydroxymethylpyrimidine/phosphomethylpyrimidine kinase: thiD.
3) 4-Amino-2-methyl-5-(phosphooxymethyl)pyrimidine => 4-Amino-5-hydroxymethyl-2-methylpyrimidine diphosphate. Reaction R04509 (thiD), as in step 7 of module M00895.
4) 4-Amino-5-hydroxymethyl-2-methylpyrimidine diphosphate + 4-Methyl-5-(2-phosphooxyethyl)thiazole => Thiamin monophosphate. 4-Amino-5-hydroxymethyl-2-methylpyrimidine diphosphate + 4-Methyl-5-(2-phosphooxyethyl)thiazole <=> Diphosphate + Thiamin monophosphate (R03223, EC 2.5.1.3). Catalysed by thiamine-phosphate pyrophosphorylase: H7H31_26970.

[Further reactions]
- Thiamin monophosphate => Thiamine. Thiamin monophosphate + H2O <=> Thiamine + Orthophosphate (R02135, EC 3.1.3.100). Catalysed by ribosome biogenesis GTPase / thiamine phosphate phosphatase: rsgA (H7H31_06185), rsgA (H7H31_10315).
- Thiamin diphosphate => Thiamin monophosphate. Thiamin diphosphate + H2O <=> Thiamin monophosphate + Orthophosphate (R00615, EC 3.6.1.-). Catalysed by ribosome biogenesis GTPase / thiamine phosphate phosphatase: rsgA.
- Thiamin diphosphate => Thiamin triphosphate. Thiamin diphosphate + ADP <=> Thiamin triphosphate + AMP (R11319, EC 2.7.4.3). Catalysed by adenylate kinase: H7H31_13090.
- D-Glyceraldehyde 3-phosphate + Pyruvate => 1-Deoxy-D-xylulose 5-phosphate. Pyruvate + D-Glyceraldehyde 3-phosphate <=> 1-Deoxy-D-xylulose 5-phosphate + CO2 (R05636, EC 2.2.1.7). Catalysed by 1-deoxy-D-xylulose-5-phosphate synthase: H7H31_06520, H7H31_09635, H7H31_11140.
- [Enzyme]-cysteine + L-Cysteine => [Enzyme]-S-sulfanylcysteine. [Enzyme]-cysteine + L-Cysteine <=> [Enzyme]-S-sulfanylcysteine + L-Alanine (R07460, EC 2.8.1.7). Catalysed by cysteine desulfurase: H7H31_26735, H7H31_08455.
